Polyunsaturated fatty acid biosynthesis in Marmota monax

Class: Lipid metabolism. Proteins placed by automatic annotation (unreviewed entries).

Member: very-long-chain 3-oxoacyl-CoA synthase (EC 2.3.1.199). Genes: ELOVL2 (MONAX_5E019932, A0A5E4A8M1)
  a very-long-chain acyl-CoA + malonyl-CoA + H(+) = a very-long-chain 3-oxoacyl-CoA + CO2 + CoA [RHEA:32727]
Member: very-long-chain 3-oxoacyl-CoA synthase (EC 2.3.1.199). Genes: ELOVL5 (MONAX_5E030759, A0A5E4A0W8)
  a very-long-chain acyl-CoA + malonyl-CoA + H(+) = a very-long-chain 3-oxoacyl-CoA + CO2 + CoA [RHEA:32727]
  (5Z,8Z,11Z,14Z)-eicosatetraenoyl-CoA + malonyl-CoA + H(+) = (7Z,10Z,13Z,16Z)-3-oxodocosatetraenoyl-CoA + CO2 + CoA [RHEA:36475]
  (9Z)-octadecenoyl-CoA + malonyl-CoA + H(+) = 3-oxo-(11Z)-eicosenoyl-CoA + CO2 + CoA [RHEA:36511]
  (9Z,12Z)-octadecadienoyl-CoA + malonyl-CoA + H(+) = (11Z,14Z)-3-oxoicosa-11,14-dienoyl-CoA + CO2 + CoA [RHEA:36503]
  (9Z,12Z,15Z)-octadecatrienoyl-CoA + malonyl-CoA + H(+) = (11Z,14Z,17Z)-3-oxoeicosatrienoyl-CoA + CO2 + CoA [RHEA:36523]
  (11Z)-octadecenoyl-CoA + malonyl-CoA + H(+) = 3-oxo-(13Z)-eicosenoyl-CoA + CO2 + CoA [RHEA:39679]
  (6Z,9Z,12Z)-octadecatrienoyl-CoA + malonyl-CoA + H(+) = 3-oxo-(8Z,11Z,14Z)-eicosatrienoyl-CoA + CO2 + CoA [RHEA:35379]
  (9Z)-hexadecenoyl-CoA + malonyl-CoA + H(+) = 3-oxo-(11Z)-octadecenoyl-CoA + CO2 + CoA [RHEA:39675]
  (6Z,9Z,12Z,15Z)-octadecatetraenoyl-CoA + malonyl-CoA + H(+) = 3-oxo-(8Z,11Z,14Z,17Z)-eicosatetraenoyl-CoA + CO2 + CoA [RHEA:35391]
Member: acyl-CoA (8-3)-desaturase (EC 1.14.19.44). Genes: MONAX_5E032380 (A0A5E4B0P1)
  (8Z,11Z,14Z,17Z)-eicosatetraenoyl-CoA + 2 Fe(II)-[cytochrome b5] + O2 + 2 H(+) = (5Z,8Z,11Z,14Z,17Z)-eicosapentaenoyl-CoA + 2 Fe(III)-[cytochrome b5] + 2 H2O [RHEA:46420]
  (8Z,11Z,14Z)-eicosatrienoyl-CoA + 2 Fe(II)-[cytochrome b5] + O2 + 2 H(+) = (5Z,8Z,11Z,14Z)-eicosatetraenoyl-CoA + 2 Fe(III)-[cytochrome b5] + 2 H2O [RHEA:46424]
  (11E)-octadecenoyl-CoA + 2 Fe(II)-[cytochrome b5] + O2 + 2 H(+) = (5Z,11E)-octadecadienoyl-CoA + 2 Fe(III)-[cytochrome b5] + 2 H2O [RHEA:46060]
Member: acyl-CoA 6-desaturase (EC 1.14.19.3). Genes: MONAX_5E001900 (A0A5E4B1S8)
  (9Z,12Z)-octadecadienoyl-CoA + 2 Fe(II)-[cytochrome b5] + O2 + 2 H(+) = (6Z,9Z,12Z)-octadecatrienoyl-CoA + 2 Fe(III)-[cytochrome b5] + 2 H2O [RHEA:47140]
  (9Z,12Z,15Z)-octadecatrienoyl-CoA + 2 Fe(II)-[cytochrome b5] + O2 + 2 H(+) = (6Z,9Z,12Z,15Z)-octadecatetraenoyl-CoA + 2 Fe(III)-[cytochrome b5] + 2 H2O [RHEA:47144]
  (11Z,14Z)-eicosadienoyl-CoA + 2 Fe(II)-[cytochrome b5] + O2 + 2 H(+) = (8Z,11Z,14Z)-eicosatrienoyl-CoA + 2 Fe(III)-[cytochrome b5] + 2 H2O [RHEA:39567]
  (11E)-octadecenoyl-CoA + 2 Fe(II)-[cytochrome b5] + O2 + 2 H(+) = (6Z,11E)-octadecadienoyl-CoA + 2 Fe(III)-[cytochrome b5] + 2 H2O [RHEA:46064]
  (11Z,14Z,17Z)-eicosatrienoyl-CoA + 2 Fe(II)-[cytochrome b5] + O2 + 2 H(+) = (8Z,11Z,14Z,17Z)-eicosatetraenoyl-CoA + 2 Fe(III)-[cytochrome b5] + 2 H2O [RHEA:39571]
  (9Z,12Z,15Z,18Z,21Z)-tetracosapentaenoyl-CoA + 2 Fe(II)-[cytochrome b5] + O2 + 2 H(+) = (6Z,9Z,12Z,15Z,18Z,21Z)-tetracosahexaenoyl-CoA + 2 Fe(III)-[cytochrome b5] + 2 H2O [RHEA:36999]
Other members. Genes: MONAX_5E038516 (A0A5E4AYN8), MONAX_5E020858 (A0A5E4BCJ2)
